EMBL GEMs Salipiger mucosus DSM 16094: Murein Biosynthesis
Organism: Salipiger mucosus DSM 16094
11 reactions and 11 genes.
The model file names no subsystems; reactions are grouped by the subsystem or pathway that their identifiers have in BiGG, VMH, KEGG or MetaCyc, so a group may be only a fragment of its pathway.

reaction | equation | compartment | EC | gene rule | PMID
MDDCP5pp: Murein D,D-carboxypeptidase (murein5p3p) (periplasm) | H2O + Two linked disacharide pentapeptide and tripeptide murein units (uncrosslinked, middle of chain) -> D-Alanine + Two linked disacharide tetrapeptide and tripeptide murein units (uncrosslinked, middle of chain) | periplasm | 3.4.16.4 | WP_020043078.1 or WP_084514096.1 | -
MPTG: Murein polymerizing transglycosylase | 2 Undecaprenyl-diphospho-N-acetylmuramoyl-(N-acetylglucosamine)-L-ala-D-glu-meso-2,6-diaminopimeloyl-D-ala-D-ala [cytosol] -> 2 H+ [cytosol] + 2 Undecaprenyl diphosphate [cytosol] + Two linked disacharide pentapeptide murein units (uncrosslinked, middle of chain) [periplasm] | several | - | WP_020038308.1 or WP_020038763.1 or WP_020040700.1 or WP_020042190.1 or WP_021120174.1 or WP_084514111.1 or (WP_020038308.1 and WP_020043605.1) or (WP_020040700.1 and WP_020043605.1) or (WP_020043605.1 and WP_021120174.1) | -
MCTP1App: Murein crosslinking transpeptidase 1A:(A2pm->D-ala) (periplasm) | Two linked disacharide pentapeptide murein units (uncrosslinked, middle of chain) -> D-Alanine + Two disacharide linked murein units, pentapeptide crosslinked tetrapeptide (A2pm->D-ala) (middle of chain) | periplasm | - | WP_020038308.1 or WP_020040700.1 or WP_020041422.1 or WP_020042190.1 | -
MDDCP1pp: Murein D,D-carboxypeptidase (murein5px4p) (periplasm) | H2O + Two disacharide linked murein units, pentapeptide crosslinked tetrapeptide (A2pm->D-ala) (middle of chain) -> D-Alanine + Two disacharide linked murein units, tetrapeptide corsslinked tetrapeptide (A2pm->D-ala) (middle of chain) | periplasm | 3.4.16.4 | WP_020043078.1 or WP_084514096.1 | -
MCTP1Bpp: Murein crosslinking transpeptidase 1B:(A2pm->A2pm) (periplasm) | Two linked disacharide pentapeptide murein units (uncrosslinked, middle of chain) -> D-Alanyl-D-alanine + Two disacharide linked murein units, pentapeptide corsslinked tripeptide (A2pm->A2pm) (middle of chain) | periplasm | - | WP_020038308.1 or WP_020040700.1 or WP_020041422.1 | -
MLDCP3App: Murein L,D-carboxypeptidase (murein5px3p) (periplasm) | H2O + Two disacharide linked murein units, pentapeptide corsslinked tripeptide (A2pm->A2pm) (middle of chain) -> D-Alanyl-D-alanine + Two disacharide linked murein units, tripeptide crosslinked tripeptide (A2pm->A2pm) (middle of chain) | periplasm | 3.4.17.13 | - | -
MDDCP3pp: Murein D,D-carboxypeptidase (murein5p5p) (periplasm) | H2O + Two linked disacharide pentapeptide murein units (uncrosslinked, middle of chain) -> D-Alanine + Two linked disacharide pentapeptide and tetrapeptide murein units (uncrosslinked, middle of chain) | periplasm | 3.4.16.4 | WP_020043078.1 or WP_084514096.1 | -
MDDCP4pp: Murein D,D-carboxypeptidase (murein5p4p) (periplasm) | H2O + Two linked disacharide pentapeptide and tetrapeptide murein units (uncrosslinked, middle of chain) -> D-Alanine + Two linked disacharide tetrapeptide murein units (uncrosslinked, middle of chain) | periplasm | 3.4.16.4 | WP_020043078.1 or WP_084514096.1 | -
MPTG2: Murein polymerizing transglycosylase 2 (three linked units) | Undecaprenyl-diphospho-N-acetylmuramoyl-(N-acetylglucosamine)-L-ala-D-glu-meso-2,6-diaminopimeloyl-D-ala-D-ala [cytosol] + Two linked disacharide pentapeptide murein units (uncrosslinked, middle of chain) [periplasm] -> H+ [cytosol] + Undecaprenyl diphosphate [cytosol] + Three linked disacharide pentapeptide murein units (uncrosslinked, middle of chain) [periplasm] | several | - | WP_020038308.1 or WP_020040700.1 or WP_020040735.1 or WP_021120174.1 or (WP_020038308.1 and WP_020043605.1) or (WP_020040700.1 and WP_020043605.1) or (WP_020043605.1 and WP_021120174.1) | -
MCTP2App: Murein crosslinking transpeptidase 1A:(A2pm->D-ala) (periplasm) | Three linked disacharide pentapeptide murein units (uncrosslinked, middle of chain) -> 2 D-Alanine + Three disacharide linked murein units (pentapeptide crosslinked tetrapeptide (A2pm->D-ala) tetrapeptide corsslinked tetrapeptide (A2pm->D-ala)) (middle of chain) | periplasm | - | WP_020038308.1 or WP_020040700.1 or WP_020041422.1 or WP_020042190.1 | -
MDDCP2pp: Murein D,D-carboxypeptidase (murein5px4px4p) (periplasm) | H2O + Three disacharide linked murein units (pentapeptide crosslinked tetrapeptide (A2pm->D-ala) tetrapeptide corsslinked tetrapeptide (A2pm->D-ala)) (middle of chain) -> D-Alanine + Three disacharide linked murein units (tetrapeptide crosslinked tetrapeptide (A2pm->D-ala) & tetrapeptide corsslinked tetrapeptide (A2pm->D-ala)) (middle of chain) | periplasm | 3.4.16.4 | WP_020043078.1 or WP_084514096.1 | -